Dimethylallyl diphosphate biosynthesis in Bifidobacterium choloepi

Class: Isoprenoid biosynthesis. Proteins placed by automatic annotation (unreviewed entries).

Sub-pathway: dimethylallyl diphosphate from (2E)-4-hydroxy-3-methylbutenyl diphosphate
Step 1 of 1: 4-hydroxy-3-methylbut-2-enyl diphosphate reductase (EC 1.17.7.4). Genes: ispH (F6S87_05650, A0A6I5NC28)
  dimethylallyl diphosphate + 2 oxidized [2Fe-2S]-[ferredoxin] + H2O = (2E)-4-hydroxy-3-methylbut-2-enyl diphosphate + 2 reduced [2Fe-2S]-[ferredoxin] + 2 H(+) [RHEA:24825]
  isopentenyl diphosphate + 2 oxidized [2Fe-2S]-[ferredoxin] + H2O = (2E)-4-hydroxy-3-methylbut-2-enyl diphosphate + 2 reduced [2Fe-2S]-[ferredoxin] + 2 H(+) [RHEA:24488]
